Organism: Lodderomyces parapsilosis CDC317. Proteins placed by automatic annotation (unreviewed entries).

Other members. Genes: CPAR2_211870 (G8BE46)

Pathway: IMP biosynthesis via salvage pathway (purine metabolism) in Lodderomyces parapsilosis CDC317.
